spermine and spermidine degradation II

Organism: Zea mays Ky21
Source: MaizeGDB_E2P2_Ky21 E2P2 pathway table (computationally predicted pathway/genome database)

Identifier: PWY-6440
Synonyms: polyamine degradation II
Pathway class: Spermine and Spermidine Degradation
Linked pathways: propane-1,3-diamine -> β-alanine biosynthesis I
Expected taxonomic range: Viridiplantae
Expected taxonomic range: Viridiplantae
References: PMID 1366693, 15064377, 16406305, 18583528

Summary (from the reference record of this pathway):
General Background Polyamines are widespread in both prokaryotes and eukaryotes, with spermine, spermidine, and putrescine being the most abundant ones. Polyamines play important roles in cell growth and differentiation, in response to abiotic stress such as potassium deficiency, osmotic shock, drought and salt stress, and in plant-pathogen interactions. In plants, polyamines can be degraded via two routes, the so-called terminal catabolic pathway and the back-conversion pathway. In both cases, H2O2 was produced as a by-product. In the terminal catabolic pathway, plant apoplastic polyamine oxidases (PAOs) oxidize spermine and spermidine to 1,3-diaminopropane, H2O2 and the corresponding aminoaldehydes. These compounds cannot be converted directly to other polyamines. Therefore, this route is referred to as the terminal catabolic pathway [PMID 16406305]. In the back-conversion pathway, polyamines are interconverted. The peroxisome-localized PAOs oxidize spermine to spermidine, and then oxidize spermidine to putrescine [PMID 18583528]. Putrescine can be further degraded by putrescine oxidase (see putrescine degradation IV). About This Pathway The terminal catabolic pathway has only been found in monocots. PAOs involved in this route have been characterized in maize, barley, millet, and oat [PMID 1366693]. The association of these PAOs with cell walls suggested they could play specific roles in apoplastic processes such as cell wall maturation and lignification, wound healing, and cell wall reinforcement during pathogen invasion. 1,3-diaminopropane formed from either spermine or spermidine, is a precursor in β-alanine biosynthesis I.

Reaction steps:
1. spermine + dioxygen + H2O => N-(3-aminopropyl)-4-aminobutanal + propane-1,3-diamine + hydrogen peroxide (EC 1.5.3.11; RXN-6421)
   enzyme: EC 1.5.3.11, encoded by Zm00031ab008740, Zm00031ab430920
2. N-(3-aminopropyl)-4-aminobutanal => 1-(3-aminopropyl)-pyrrolinium + H2O (RXN-6424; spontaneous)
3. 1-(3-aminopropyl)-pyrrolinium => H+ + 1,5-diazabicyclononane (RXN-6425; spontaneous)
4. spermidine + dioxygen + H2O => propane-1,3-diamine + 4-aminobutanal + hydrogen peroxide (EC 1.5.3.14; RXN-10747)
   no enzyme is linked to this step in the database
5. 4-aminobutanal <=> 1-pyrroline + H2O (EC 2.6.1.82; RXN-6423; spontaneous)

Genes (2): Zm00031ab008740, Zm00031ab430920
